DNA replication - Microvirga thermotolerans
KEGG pathway mico03030
Organism: Microvirga thermotolerans (Prokaryotes > Bacteria > Alphaproteobacteria > Microvirga)
The steps and any description are KEGG's general ones. This genome's genes are matched to them by orthology.
Class: Genetic Information Processing > Replication and repair

## Genes
dnaQ (GDR74_01315): DNA polymerase III subunit epsilon [K02342; EC 2.7.7.7]
dnaE (GDR74_09300): DNA polymerase III subunit alpha [K02337; EC 2.7.7.7]
GDR74_15035: DNA polymerase III subunit gamma/tau [K02343; EC 2.7.7.7]
GDR74_09630: DNA polymerase III subunit delta' [K02341; EC 2.7.7.7]
GDR74_01400: DNA polymerase III subunit delta [K02340; EC 2.7.7.7]
GDR74_08205: DNA polymerase III subunit chi [K02339; EC 2.7.7.7]
GDR74_00010: DNA polymerase III subunit beta [K02338; EC 2.7.7.7]
GDR74_10480: replicative DNA helicase [K02314; EC 5.6.2.3]
GDR74_13850: DNA primase [K02316; EC 2.7.7.101]
GDR74_11115: single-stranded DNA-binding protein [K03111]
GDR74_04490: single-stranded DNA-binding protein [K03111]
rnhA (GDR74_05895): ribonuclease HI [K03469; EC 3.1.26.4]
GDR74_06090: ribonuclease HII [K03470; EC 3.1.26.4]
polA (GDR74_17795): DNA polymerase I [K02335; EC 2.7.7.7]
ligA (GDR74_13310): NAD-dependent DNA ligase LigA [K01972; EC 6.5.1.2]
